# Riboflavin metabolism - Arabidopsis lyrata (lyrate rockcress)
KEGG pathway aly00740
Organism: Arabidopsis lyrata (lyrate rockcress) (Eukaryotes > Plants > Eudicots > Mustard family)
Derived from the reference map by orthology, which does not show that the pathway is active here.
Class: Metabolism > Metabolism of cofactors and vitamins

## Riboflavin biosynthesis, plants and bacteria, GTP => riboflavin/FMN/FAD (module M00125, complete in this genome)
1. GTP => 2,5-Diamino-6-(5-phospho-D-ribosylamino)pyrimidin-4(3H)-one. GTP + 4 H2O <=> Formate + 2,5-Diamino-6-(5-phospho-D-ribosylamino)pyrimidin-4(3H)-one + 2 Orthophosphate (R00425, EC 3.5.4.25). Catalysed by 3,4-dihydroxy 2-butanone 4-phosphate synthase / GTP cyclohydrolase II: 9302420, 9302680, 9316511.
2. 2,5-Diamino-6-(5-phospho-D-ribosylamino)pyrimidin-4(3H)-one => 5-Amino-6-(5'-phosphoribosylamino)uracil. 2,5-Diamino-6-(5-phospho-D-ribosylamino)pyrimidin-4(3H)-one + H2O <=> 5-Amino-6-(5'-phosphoribosylamino)uracil + Ammonia (R03459, EC 3.5.4.26). Catalysed by diaminohydroxyphosphoribosylaminopyrimidine deaminase / 5-amino-6-(5-phosphoribosylamino)uracil reductase: 9305989, 9311905.
3. 5-Amino-6-(5'-phosphoribosylamino)uracil => 5-Amino-6-(5'-phospho-D-ribitylamino)uracil. 5-Amino-6-(5'-phospho-D-ribitylamino)uracil + NADP+ <=> 5-Amino-6-(5'-phosphoribosylamino)uracil + NADPH + H+ (R03458, EC 1.1.1.193). Catalysed by diaminohydroxyphosphoribosylaminopyrimidine deaminase / 5-amino-6-(5-phosphoribosylamino)uracil reductase: 9305989, 9311905.
4. 5-Amino-6-(5'-phospho-D-ribitylamino)uracil => 5-Amino-6-(1-D-ribitylamino)uracil. 5-Amino-6-(5'-phospho-D-ribitylamino)uracil + H2O <=> 5-Amino-6-(1-D-ribitylamino)uracil + Orthophosphate (R07280, EC 3.1.3.104). Catalysed by FMN hydrolase / 5-amino-6-(5-phospho-D-ribitylamino)uracil phosphatase: 9325388; 5-amino-6-(5-phospho-D-ribitylamino)uracil phosphatase: 9310765.
5. New starting compound: D-Ribulose 5-phosphate => L-3,4-Dihydroxybutan-2-one 4-phosphate. D-Ribulose 5-phosphate <=> L-3,4-Dihydroxybutan-2-one 4-phosphate + Formate (R07281, EC 4.1.99.12). Catalysed by 3,4-dihydroxy 2-butanone 4-phosphate synthase / GTP cyclohydrolase II: 9302420, 9302680, 9316511.
6. 5-Amino-6-(1-D-ribitylamino)uracil + L-3,4-Dihydroxybutan-2-one 4-phosphate => 6,7-Dimethyl-8-(D-ribityl)lumazine. 5-Amino-6-(1-D-ribitylamino)uracil + L-3,4-Dihydroxybutan-2-one 4-phosphate <=> 6,7-Dimethyl-8-(D-ribityl)lumazine + 2 H2O + Orthophosphate (R04457, EC 2.5.1.78). Catalysed by 6,7-dimethyl-8-ribityllumazine synthase: 9318013.
7. 6,7-Dimethyl-8-(D-ribityl)lumazine => Riboflavin. 2 6,7-Dimethyl-8-(D-ribityl)lumazine <=> Riboflavin + 5-Amino-6-(1-D-ribitylamino)uracil (R00066, EC 2.5.1.9). Catalysed by riboflavin synthase: 9320283.
8. Riboflavin => FMN. ATP + Riboflavin <=> ADP + FMN (R00549, EC 2.7.1.26). Catalysed by riboflavin kinase / FMN hydrolase: 9303918.
9. FMN => FAD. ATP + FMN <=> Diphosphate + FAD (R00161, EC 2.7.7.2). Catalysed by FAD synthetase: 9307391, 9308121.

## Further reactions
FMN => Riboflavin. FMN + H2O <=> Riboflavin + Orthophosphate (R00548, EC 3.1.3.102, 3.1.3.2). Catalysed by tartrate-resistant acid phosphatase type 5: 9311165, 9312851, 9319153, 9328886, 9329493; FMN hydrolase / 5-amino-6-(5-phospho-D-ribitylamino)uracil phosphatase: 9325388; riboflavin kinase / FMN hydrolase: 9303918.
FAD => FMN. FAD + H2O <=> AMP + FMN (R00160, EC 3.6.1.18, 3.6.1.9). Catalysed by ectonucleotide pyrophosphatase/phosphodiesterase family member 1/3: 9303468; ADP-ribose/FAD diphosphatase: 9316033.
Prenol => Dimethylallyl phosphate. Prenol + ATP <=> Dimethylallyl phosphate + ADP (R12897, EC 2.7.1.-). Catalysed by hydroxyethylthiazole kinase: 9319564.

## Compounds on the reference map, across all species
FAD; GTP; FMN; D-Ribulose 5-phosphate; Dimethylallyl diphosphate; Riboflavin; Ribitol; Reduced riboflavin; 5-Amino-6-(5'-phosphoribosylamino)uracil; 2,5-Diamino-6-(5-phospho-D-ribosylamino)pyrimidin-4(3H)-one; FADH2; Prenol; Lumichrome; Reduced FMN; Dimethylbenzimidazole; 6,7-Dimethyl-8-(D-ribityl)lumazine; 5-Amino-6-(5'-phospho-D-ribitylamino)uracil; 5-Amino-6-(1-D-ribitylamino)uracil; 7-Hydroxy-6-methyl-8-ribityllumazine; L-3,4-Dihydroxybutan-2-one 4-phosphate; 2-Amino-5-formylamino-6-(5-phospho-D-ribosylamino)pyrimidin-4(3H)-one; 2,5-Diamino-6-(5-phospho-D-ribitylamino)pyrimidin-4(3H)-one; Dimethylallyl phosphate; Prenylated FMNH2

## Modules complete in this genome
Riboflavin biosynthesis, plants and bacteria, GTP => riboflavin/FMN/FAD (M00125)

## Related pathways
Pentose phosphate pathway; Pentose and glucuronate interconversions; Purine metabolism; Porphyrin metabolism; Terpenoid backbone biosynthesis
